Ascorbate and aldarate metabolism - Geobacillus subterraneus
KEGG pathway gsr00053
Organism: Geobacillus subterraneus (Prokaryotes > Bacteria > Bacilli > Geobacillus)
The steps and any description are KEGG's general ones. This genome's genes are matched to them by orthology.
Class: Metabolism > Carbohydrate metabolism

UDP-GlcA/GalA biosynthesis, UDP-Glc => UDP-GlcA => UDP-GalA (module M00999, complete in this genome)
1) UDP-glucose => UDP-glucuronate. UDP-glucose + H2O + 2 NAD+ <=> UDP-glucuronate + 2 NADH + 2 H+ (R00286, EC 1.1.1.22). Catalysed by UDPglucose 6-dehydrogenase: GS3922_00015, GS3922_05945, GS3922_16875.
2) UDP-glucuronate <=> UDP-D-galacturonate (R01385, EC 5.1.3.6). Catalysed by UDP-glucuronate 4-epimerase: GS3922_02790.

Further reactions
  D-Glucuronolactone <=> D-Glucarate. D-Glucuronolactone + NAD+ + 2 H2O <=> D-Glucarate + NADH + H+ (R02957, EC 1.2.1.3). Catalysed by aldehyde dehydrogenase (NAD+): GS3922_14685.
  2,5-Dioxopentanoate <=> 2-Oxoglutarate. 2,5-Dioxopentanoate + NADP+ + H2O <=> 2-Oxoglutarate + NADPH + H+ (R00264, EC 1.2.1.3). Catalysed by aldehyde dehydrogenase (NAD+): GS3922_14685.

Modules complete in this genome
  UDP-GlcA/GalA biosynthesis, UDP-Glc => UDP-GlcA => UDP-GalA (M00999)
